Organism: Tabanus bromius. Proteins placed by automatic annotation (unreviewed entries).

Member: molybdopterin synthase (EC 2.8.1.12). Genes: Mocs2 (A0A0K8TTC0)
  2 [molybdopterin-synthase sulfur-carrier protein]-C-terminal-Gly-aminoethanethioate + cyclic pyranopterin phosphate + H2O = molybdopterin + 2 [molybdopterin-synthase sulfur-carrier protein]-C-terminal Gly-Gly + 2 H(+) [RHEA:26333]
Member: molybdopterin molybdotransferase (EC 2.10.1.1); molybdopterin adenylyltransferase (EC 2.7.7.75). Genes: A0A0K8TLC8
  adenylyl-molybdopterin + molybdate = Mo-molybdopterin + AMP + H(+) [RHEA:35047]
  molybdopterin + ATP + H(+) = adenylyl-molybdopterin + diphosphate [RHEA:31331]

Pathway: molybdopterin biosynthesis (cofactor biosynthesis) in Tabanus bromius.
